Organism: Aquaspirillum LM1, genome GCF_002002905.1 (Betaproteobacteria); 3 of 5 orthologous groups of one pathway present.

- XapA, Purine nucleoside phosphorylase (COG0005; EC 2.4.2.1): BXU06_RS09905 (WP_077299119.1, 249 aa)
  (1) a purine D-ribonucleoside + phosphate = a purine nucleobase + alpha-D-ribose 1-phosphate. (2) a purine 2'-deoxy-D-ribonucleoside + phosphate = a purine nucleobase + 2-deoxy-alpha-D-ribose 1-phosphate
- Apt, Adenine/guanine phosphoribosyltransferases (COG0503; EC 2.4.2.7): BXU06_RS12745 (WP_077300258.1, 173 aa)
  AMP + diphosphate = 5-phospho-alpha-D-ribose 1-diphosphate + adenine
- HptA, Hypoxanthine-guanine phosphoribosyltransferase (COG0634; EC 2.4.2.8): BXU06_RS03320 (WP_077296807.1, 180 aa)
  IMP + diphosphate = hypoxanthine + 5-phospho-alpha-D-ribose 1-diphosphate
Not found in this genome: DeoD (COG0813), Hpt1 (COG2236)

Pathway or system: Purine salvage.
